Organism: Gracilibacillus ureilyticus. Proteins placed by automatic annotation (unreviewed entries).

Sub-pathway: (R)-pantoate from 3-methyl-2-oxobutanoate
Step 1 of 2: 3-methyl-2-oxobutanoate hydroxymethyltransferase (EC 2.1.2.11). Genes: panB (SAMN04487944_101322, A0A1H9LMH3)
  (6R)-5,10-methylene-5,6,7,8-tetrahydrofolate + 3-methyl-2-oxobutanoate + H2O = 2-dehydropantoate + (6S)-5,6,7,8-tetrahydrofolate [RHEA:11824]
Step 2 of 2: 2-dehydropantoate 2-reductase (EC 1.1.1.169). Genes: SAMN04487944_110112 (A0A1H9S799)
  (R)-pantoate + NADP(+) = 2-dehydropantoate + NADPH + H(+) [RHEA:16233]

Sub-pathway: beta-alanine from L-aspartate
Step 1 of 1: aspartate 1-decarboxylase (EC 4.1.1.11). Genes: panD (SAMN04487944_101320, A0A1H9LN41)
  L-aspartate + H(+) = beta-alanine + CO2 [RHEA:19497]

Sub-pathway: (R)-pantothenate from (R)-pantoate and beta-alanine
Step 1 of 1: pantoate--beta-alanine ligase (AMP-forming) (EC 6.3.2.1). Genes: panC (SAMN04487944_101321, A0A1H9LND7)
  (R)-pantoate + beta-alanine + ATP = (R)-pantothenate + AMP + diphosphate + H(+) [RHEA:10912]

Pathway: (R)-pantothenate biosynthesis (cofactor biosynthesis) in Gracilibacillus ureilyticus.
